Organism: Magnolia biondii
Source: MapMan bin assignment (PLAZA 5.0)

Biosynthesis (6):
MBI02_g17884_MAGBIO, MBI02_g35826_MAGBIO, MBI04_g23327_MAGBIO, MBI05_g14184_MAGBIO, MBI13_g43946_MAGBIO, MBI14_g03531_MAGBIO

Modification and degradation (21):
MBI01_g01259_MAGBIO, MBI01_g01267_MAGBIO, MBI01_g44767_MAGBIO, MBI02_g18925_MAGBIO, MBI04_g34122_MAGBIO, MBI05_g16279_MAGBIO, MBI05_g34468_MAGBIO, MBI05_g35452_MAGBIO, MBI05_g44759_MAGBIO, MBI07_g30179_MAGBIO, MBI09_g16157_MAGBIO, MBI16_g44753_MAGBIO, MBI16_g44754_MAGBIO, MBI17_g36353_MAGBIO, MBI18_g09622_MAGBIO, MBI18_g28213_MAGBIO, MBI18_g28449_MAGBIO, MBI19_g17599_MAGBIO, MBI19_g25014_MAGBIO, MBI19_g32715_MAGBIO, MBI19_g37396_MAGBIO

MapMan bin: Cell wall organisation > pectin > rhamnogalacturonan I
Identifier: 21.3.2
Parent bin: Cell wall organisation > pectin
Child terms with annotated genes: Cell wall organisation > pectin > rhamnogalacturonan I > biosynthesis (6); Cell wall organisation > pectin > rhamnogalacturonan I > modification and degradation (21)
